Organism: Streptomyces tsukubensis. Proteins placed by automatic annotation (unreviewed entries).

Sub-pathway: FMN from riboflavin (ATP route)
Step 1 of 1: riboflavin kinase (EC 2.7.1.26); FAD synthase (EC 2.7.7.2). Genes: B1H18_21210 (A0A1V4A5H2)
  riboflavin + ATP = FMN + ADP + H(+) [RHEA:14357]
  FMN + ATP + H(+) = FAD + diphosphate [RHEA:17237]

Pathway: FMN biosynthesis (cofactor biosynthesis) in Streptomyces tsukubensis.
